Organism: Lonicera japonica
Source: MapMan bin assignment (PLAZA 5.0)

Genes assigned to this bin (1):
- Lj2C400G16

MapMan bin: RNA processing > organelle machinery > RNA modification > C-to-U RNA editing > PPR-type RNA editing factor activities > RNA editing factor (POCO)
Identifier: 16.11.3.3.4.20
Parent bin: RNA processing > organelle machinery > RNA modification > C-to-U RNA editing > PPR-type RNA editing factor activities
